Gastric acid secretion - Capra hircus (goat)
KEGG pathway chx04971
Organism: Capra hircus (goat) (Eukaryotes > Animals > Mammals > Artiodactyla)
Genes are placed on KEGG's reference pathway by orthology. The organism may not use every step.
Class: Organismal Systems > Digestive system

Gastric acid is a key factor in normal upper gastrointestinal functions, including protein digestion and calcium and iron absorption, as well as providing some protection against bacterial infections. The principal stimulants of acid secretion at the level of the parietal cell are histamine (paracrine), gastrin (hormonal), and acetycholine (ACh; neurocrine). Stimulation of acid secretion typically involves an initial elevation of intracellular calcium and cAMP, followed by activation of protein kinase cascades, which trigger the translocation of the proton pump, H+,K+-ATPase, from cytoplasmic tubulovesicles to the apical plasma membrane and thereby H+ secretion into the stomach lumen.

Interactions and regulation (reference wiring, genes placed by orthology)
* Acetylcholine activates CHRM3.
* CHRM3 activates 102189950 [GNAQ].
* 102189950 [GNAQ] activates PLCB2 group (PLCB2, PLCB4, PLCB1, PLCB3).
* PLCB2 group activates D-myo-Inositol 1,4,5-trisphosphate.
* D-myo-Inositol 1,4,5-trisphosphate activates ITPR1/ITPR2/ITPR3.
* Diacylglycerol activates PLCB2 group and PRKCA/PRKCB/PRKCG.
* PRKCA/PRKCB/PRKCG activates EZR by phosphorylation.
* EZR binds ACTG1/ACTB.
* GAST/108633784 [GAST] activates CCKBR.
* CCKBR activates 102189950 [GNAQ].
* Calcium cation activates CALM3 group (CALM3, CALML4, CALM2, CALM1, CALML6, 102175311 [CALM], 106502751 [CALM]).
* CALM3 group activates CAMK2D group (CAMK2D, CAMK2B, CAMK2A, CAMK2G) and MYLK4 group (MYLK4, MYLK3, MYLK2, MYLK).
* SST activates SSTR2.
* SSTR2 activates GNAI2/GNAI1/GNAI3.
* GNAI2/GNAI1/GNAI3 inhibits ADCY1 group (ADCY1, ADCY2, ADCY3, ADCY4, ADCY5, ADCY6, ADCY7, ADCY8, ADCY9).
* ADCY1 group activates 3',5'-Cyclic AMP.
* 3',5'-Cyclic AMP activates PRKACB/PRKACA.
* 3',5'-Cyclic AMP indirectly activates KCNE2/KCNQ1 and KCNJ1 group (KCNJ1, KCNJ2, KCNJ10, KCNJ15, KCNJ16).
* PRKACB/PRKACA activates EZR by phosphorylation.
* Histamine activates HRH2.
* HRH2 activates 102188874 [GNAS]/108633189 [GNAS].
* 102188874 [GNAS]/108633189 [GNAS] activates ADCY1 group.

Genes
* MYLK4 (102181454): myosin light chain kinase family member 4 isoform X1 [K00907; EC 2.7.11.18]
* MYLK3 (102181980): myosin light chain kinase 3 isoform X1 [K00907; EC 2.7.11.18]
* MYLK2 (102182147): myosin light chain kinase 2, skeletal/cardiac muscle [K00907; EC 2.7.11.18]
* MYLK (102190641): LOW QUALITY PROTEIN: myosin light chain kinase, smooth muscle [K00907; EC 2.7.11.18]
* ATP1A3 (102179588): sodium/potassium-transporting ATPase subunit alpha-3 isoform X1 [K01539; EC 7.2.2.13]
* ATP1A1 (102183561): sodium/potassium-transporting ATPase subunit alpha-1 [K01539; EC 7.2.2.13]
* 102186069: sodium/potassium-transporting ATPase subunit alpha-4 isoform X1 [K01539; EC 7.2.2.13]
* 102186539: sodium/potassium-transporting ATPase subunit alpha-2 [K01539; EC 7.2.2.13]
* ATP1B1 (102168373): sodium/potassium-transporting ATPase subunit beta-1 [K01540]
* ATP1B4 (102183405): protein ATP1B4 isoform X1 [K01540]
* ATP1B3 (102188357): sodium/potassium-transporting ATPase subunit beta-3 [K01540]
* ATP1B2 (102191649): sodium/potassium-transporting ATPase subunit beta-2 [K01540]
* 108633809: sodium/potassium-transporting ATPase subunit beta-3 [K01540]
* ATP4A (102180792): potassium-transporting ATPase alpha chain 1 isoform X1 [K01542; EC 7.2.2.19]
* ATP4B (102185581): potassium-transporting ATPase subunit beta isoform X1 [K01543; EC 7.2.2.19]
* CALM3 (102169697): calmodulin [K02183]
* CALML4 (102171428): calmodulin-like protein 4 isoform X1 [K02183]
* CALM2 (102172164): calmodulin isoform X1 [K02183]
* 102175311: calmodulin [K02183]
* CALM1 (102185007): calmodulin [K02183]
* CALML6 (102187248): LOW QUALITY PROTEIN: calmodulin-like protein 6 [K02183]
* 106502751: calmodulin-like protein 3 [K02183]
* PRKCA (102180890): protein kinase C alpha type [K02677; EC 2.7.11.13]
* CHRM3 (108633307): muscarinic acetylcholine receptor M3 [K04131]
* HRH2 (102168263): histamine H2 receptor isoform X1 [K04150]
* CCKBR (102186886): gastrin/cholecystokinin type B receptor isoform X1 [K04195]
* SSTR2 (102191372): somatostatin receptor 2 [K04218]
* PRKACB (102168790): cAMP-dependent protein kinase catalytic subunit beta isoform X1 [K04345; EC 2.7.11.11]
* PRKACA (102173379): cAMP-dependent protein kinase catalytic subunit alpha [K04345; EC 2.7.11.11]
* CAMK2D (102175934): calcium/calmodulin-dependent protein kinase type II subunit delta isoform X1 [K04515; EC 2.7.11.17]
* CAMK2B (102176762): calcium/calmodulin-dependent protein kinase type II subunit beta isoform X1 [K04515; EC 2.7.11.17]
* CAMK2A (102185084): calcium/calmodulin-dependent protein kinase type II subunit alpha isoform X1 [K04515; EC 2.7.11.17]
* CAMK2G (102185715): calcium/calmodulin-dependent protein kinase type II subunit gamma isoform X1 [K04515; EC 2.7.11.17]
* GNAI2 (100860765): guanine nucleotide-binding protein G(i) subunit alpha-2 [K04630]
* GNAI1 (102185804): guanine nucleotide-binding protein G(i) subunit alpha-1 [K04630]
* GNAI3 (108635583): guanine nucleotide-binding protein G(k) subunit alpha [K04630]
* 102188874: guanine nucleotide-binding protein G(s) subunit alpha [K04632]
* 108633189: guanine nucleotide-binding protein G(s) subunit alpha [K04632]
* 102189950: guanine nucleotide-binding protein G(q) subunit alpha [K04634]
* KCNE2 (102169795): potassium voltage-gated channel Isk-related subfamily E member 2 [K04896]
* KCNK2 (102179222): potassium channel subfamily K member 2 [K04913]
* KCNK10 (102188322): potassium channel subfamily K member 10 [K04920]
* KCNQ1 (102174913): potassium voltage-gated channel subfamily KQT member 1 [K04926]
* ITPR1 (102188092): inositol 1,4,5-trisphosphate receptor type 1 isoform X1 [K04958]
* ITPR2 (102170858): inositol 1,4,5-trisphosphate receptor type 2 [K04959]
* ITPR3 (102184768): inositol 1,4,5-trisphosphate receptor type 3 [K04960]
* KCNJ1 (102169260): potassium inwardly-rectifying channel subfamily J member 1 [K04995]
* KCNJ2 (102168940): inward rectifier potassium channel 2 [K04996]
* KCNJ10 (102186816): potassium inwardly-rectifying channel subfamily J member 10 [K05003]
* KCNJ15 (102180805): potassium inwardly-rectifying channel subfamily J member 15 [K05008]
* KCNJ16 (102169219): potassium inwardly-rectifying channel subfamily J member 16 [K05009]
* CFTR (102179446): cystic fibrosis transmembrane conductance regulator [K05031; EC 5.6.1.6]
* SST (102170466): somatostatin [K05237]
* ACTG1 (100860883): actin, cytoplasmic 2 [K05692]
* ACTB (102179831): actin, cytoplasmic 1 [K05692]
* SLC9A1 (102179249): sodium/hydrogen exchanger 1 [K05742]
* PLCB2 (102169966): 1-phosphatidylinositol 4,5-bisphosphate phosphodiesterase beta-2 isoform X1 [K05858; EC 3.1.4.11]
* PLCB4 (102180505): 1-phosphatidylinositol 4,5-bisphosphate phosphodiesterase beta-4 isoform X1 [K05858; EC 3.1.4.11]
* PLCB1 (102188148): 1-phosphatidylinositol 4,5-bisphosphate phosphodiesterase beta-1 isoform X1 [K05858; EC 3.1.4.11]
* PLCB3 (102189653): 1-phosphatidylinositol 4,5-bisphosphate phosphodiesterase beta-3 [K05858; EC 3.1.4.11]
* EZR (102181781): ezrin [K08007]
* ADCY1 (102180724): adenylate cyclase type 1 isoform X1 [K08041; EC 4.6.1.1]
* ADCY2 (102171922): adenylate cyclase type 2 [K08042; EC 4.6.1.1]
* ADCY3 (102169019): adenylate cyclase type 3 [K08043; EC 4.6.1.1]
* ADCY4 (102185469): adenylate cyclase type 4 isoform X1 [K08044; EC 4.6.1.1]
* ADCY5 (102189798): adenylate cyclase type 5 [K08045; EC 4.6.1.1]
* ADCY6 (102169557): adenylate cyclase type 6 [K08046; EC 4.6.1.1]
* ADCY7 (102185858): adenylate cyclase type 7 isoform X1 [K08047; EC 4.6.1.1]
* ADCY8 (102184919): adenylate cyclase type 8 isoform X1 [K08048; EC 4.6.1.1]
* ADCY9 (102188104): adenylate cyclase type 9 [K08049; EC 4.6.1.1]
* GAST (102179807): gastrin [K13768]
* 108633784: gastrin [K13768]
* 102186459: LOW QUALITY PROTEIN: anion exchange protein 2 [K13855]
* SLC4A2 (106502068): LOW QUALITY PROTEIN: anion exchange protein 2 [K13855]
* SLC9A4 (102189132): solute carrier family 9 (sodium/hydrogen exchanger), member 4 [K13961]
* SLC26A7 (102190244): solute carrier family 26 (anion exchange transporter), member 7 [K13962]
* 102174762: carbonic anhydrase 2 [K18245; EC 4.2.1.1]
* PRKCB (102172114): protein kinase C beta type isoform X2 [K19662; EC 2.7.11.13]
* PRKCG (102175984): protein kinase C gamma type [K19663; EC 2.7.11.13]
